# Nucleotide metabolism > purines > catabolism > 5'-nucleotidase

Organism: Utricularia gibba
Source: MapMan bin assignment (PLAZA 5.0)

Genes assigned to this bin (2):
- unitig_26.g9835
- unitig_749.g13848

Identifier: 6.1.5.1
Parent bin: Nucleotide metabolism > purines > catabolism
